# RNA processing > pre-mRNA splicing > U2-type-intron-specific major spliceosome > U2 small nuclear ribonucleoprotein particle (snRNP) > splicing factor 3B complex > component SF3B1

Organism: Chara braunii
Source: MapMan bin assignment (PLAZA 5.0)

Genes assigned to this bin (2):
- CBR_g21841
- CBR_g38933

Identifier: 16.2.1.2.4.1
Parent bin: RNA processing > pre-mRNA splicing > U2-type-intron-specific major spliceosome > U2 small nuclear ribonucleoprotein particle (snRNP) > splicing factor 3B complex
